L-histidine degradation into L-glutamate in Streptomyces zinciresistens K42

Class: Amino-acid degradation. Proteins placed by automatic annotation (unreviewed entries).

Sub-pathway: N-formimidoyl-L-glutamate from L-histidine
Step 1 of 3: histidine ammonia-lyase (EC 4.3.1.3). Genes: hutH (SZN_25999, G2GI60)
  L-histidine = trans-urocanate + NH4(+) [RHEA:21232]
Step 2 of 3: urocanate hydratase (EC 4.2.1.49). Genes: hutU (SZN_13075, G2GAU2)
  4-imidazolone-5-propanoate = trans-urocanate + H2O [RHEA:13101]
Step 3 of 3: imidazolonepropionase (EC 3.5.2.7). Genes: hutI (SZN_13060, G2GAT9)
  4-imidazolone-5-propanoate + H2O = N-formimidoyl-L-glutamate [RHEA:23660]
